Pyridoxine 5'-phosphate biosynthesis in Chryseobacterium taichungense

Class: Cofactor biosynthesis. Proteins placed by automatic annotation (unreviewed entries).

Sub-pathway: pyridoxine 5'-phosphate from D-erythrose 4-phosphate
Step 3 of 5: phosphoserine transaminase (EC 2.6.1.52). Genes: serC (SAMN05421856_102487, A0A1H7XJ56)
  O-phospho-L-serine + 2-oxoglutarate = 3-phosphooxypyruvate + L-glutamate [RHEA:14329]
  4-(phosphooxy)-L-threonine + 2-oxoglutarate = (R)-3-hydroxy-2-oxo-4-phosphooxybutanoate + L-glutamate [RHEA:16573]
Step 5 of 5: pyridoxine 5'-phosphate synthase (EC 2.6.99.2). Genes: pdxJ (SAMN05421856_1017, A0A1H7VH43)
  3-amino-2-oxopropyl phosphate + 1-deoxy-D-xylulose 5-phosphate = pyridoxine 5'-phosphate + phosphate + 2 H2O + H(+) [RHEA:15265]
